Organism: Rhodoferax fermentans. Proteins placed by automatic annotation (unreviewed entries).

Sub-pathway: FMN from riboflavin (ATP route)
Step 1 of 1: riboflavin kinase (EC 2.7.1.26); FAD synthase (EC 2.7.7.2). Genes: RF819_04105 (A0A1T1APH2)
  riboflavin + ATP = FMN + ADP + H(+) [RHEA:14357]
  FMN + ATP + H(+) = FAD + diphosphate [RHEA:17237]

Pathway: FMN biosynthesis (cofactor biosynthesis) in Rhodoferax fermentans.
